Organism: Streptococcus pneumoniae D39
Source: SPNE373153Cyc 17.0 (computationally predicted pathway/genome database)

Steps:
1. 3-methyl-2-oxobutanoate + an [apo BCAA dehydrogenase E2 protein] N6-lipoyl-L-lysine + H+ => an [apo BCAA dehydrogenase E2 protein] N6-S-[2-methylpropanoyl]dihydrolipoyl-L-lysine + CO2 (EC 1.2.4.4)
   enzyme: acetoin dehydrogenase, E1 component subunit beta, encoded by SPD_1027; located in cytoplasm
   follows step 3
2. an [apo BCAA dehydrogenase E2 protein] N6-S-[2-methylpropanoyl]dihydrolipoyl-L-lysine + coenzyme A => isobutanoyl-CoA + an [apo BCAA dehydrogenase E2 protein] N6-dihydrolipoyl-L-lysine (EC 2.3.1.168)
   part of the overall reaction 3-methyl-2-oxobutanoate + coenzyme A + NAD+ => isobutanoyl-CoA + CO2 + NADH
   enzyme: 2-oxoisovalerate dehydrogenase, encoded by SPD_1027; located in cytoplasm; evidence: computational, PMID 15189570
3. an [apo BCAA dehydrogenase E2 protein] N6-dihydrolipoyl-L-lysine + NAD+ => an [apo BCAA dehydrogenase E2 protein] N6-lipoyl-L-lysine + NADH + H+ (EC 1.8.1.4)
   enzyme: dihydrolipoamide dehydrogenase, encoded by lpdA (SPD_1025); located in cytoplasm

Genes (2): SPD_1027, lpdA

Pathway name: 2-oxoisovalerate decarboxylation to isobutanoyl-CoA

Identifier: PWY-5046
Synonyms: 2-oxo acid dehydrogenase complex; branched-chain α-keto acid dehydrogenase complex
Pathway class: Respiration; Amino Acids Degradation
Evidence: computational
